Organism: Pygocentrus nattereri. Proteins placed by automatic annotation (unreviewed entries).

Member: 3-hydroxyacyl-[acyl-carrier-protein] dehydratase (EC 4.2.1.59); 3-oxoacyl-[acyl-carrier-protein] reductase (EC 1.1.1.100); beta-ketoacyl-[acyl-carrier-protein] synthase I (EC 2.3.1.41); [acyl-carrier-protein] S-malonyltransferase (EC 2.3.1.39); enoyl-[acyl-carrier-protein] reductase (NADPH, Re-specific) (EC 1.3.1.39); enoyl-[acyl-carrier-protein] reductase (EC 1.3.1.104); [acyl-carrier-protein] S-acetyltransferase (EC 2.3.1.38); oleoyl-[acyl-carrier-protein] hydrolase (EC 3.1.2.14). Genes: FASN (A0A3B4DYY7)
  a (3R)-hydroxyacyl-[ACP] = a (2E)-enoyl-[ACP] + H2O [RHEA:13097]
  (3R)-hydroxydecanoyl-[ACP] = (2E)-decenoyl-[ACP] + H2O [RHEA:41860]
  a (3R)-hydroxyacyl-[ACP] + NADP(+) = a 3-oxoacyl-[ACP] + NADPH + H(+) [RHEA:17397]
  a fatty acyl-[ACP] + malonyl-[ACP] + H(+) = a 3-oxoacyl-[ACP] + holo-[ACP] + CO2 [RHEA:22836]
  holo-[ACP] + malonyl-CoA = malonyl-[ACP] + CoA [RHEA:41792]
  dodecanoyl-[ACP] + malonyl-[ACP] + H(+) = 3-oxotetradecanoyl-[ACP] + holo-[ACP] + CO2 [RHEA:41884]
  octanoyl-[ACP] + malonyl-[ACP] + H(+) = 3-oxodecanoyl-[ACP] + holo-[ACP] + CO2 [RHEA:41852]
  hexanoyl-[ACP] + malonyl-[ACP] + H(+) = 3-oxooctanoyl-[ACP] + holo-[ACP] + CO2 [RHEA:41836]
  tetradecanoyl-[ACP] + malonyl-[ACP] + H(+) = 3-oxohexadecanoyl-[ACP] + holo-[ACP] + CO2 [RHEA:41900]
  decanoyl-[ACP] + malonyl-[ACP] + H(+) = 3-oxododecanoyl-[ACP] + holo-[ACP] + CO2 [RHEA:41868]
  butanoyl-[ACP] + malonyl-[ACP] + H(+) = 3-oxohexanoyl-[ACP] + holo-[ACP] + CO2 [RHEA:41820]
  a 2,3-saturated acyl-[ACP] + NADP(+) = a (2E)-enoyl-[ACP] + NADPH + H(+) [RHEA:22564]
  (3R)-hydroxyhexadecanoyl-[ACP] = (2E)-hexadecenoyl-[ACP] + H2O [RHEA:41908]
  3-oxobutanoyl-[ACP] + NADPH + H(+) = (3R)-hydroxybutanoyl-[ACP] + NADP(+) [RHEA:41804]
  3-oxohexadecanoyl-[ACP] + NADPH + H(+) = (3R)-hydroxyhexadecanoyl-[ACP] + NADP(+) [RHEA:41904]
  (2E)-butenoyl-[ACP] + NADPH + H(+) = butanoyl-[ACP] + NADP(+) [RHEA:41812]
  (3R)-hydroxydodecanoyl-[ACP] = (2E)-dodecenoyl-[ACP] + H2O [RHEA:41876]
  (3R)-hydroxyhexanoyl-[ACP] = (2E)-hexenoyl-[ACP] + H2O [RHEA:41828]
  3-oxodecanoyl-[ACP] + NADPH + H(+) = (3R)-hydroxydecanoyl-[ACP] + NADP(+) [RHEA:41856]
  3-oxooctanoyl-[ACP] + NADPH + H(+) = (3R)-hydroxyoctanoyl-[ACP] + NADP(+) [RHEA:41840]
  (3R)-hydroxyoctanoyl-[ACP] = (2E)-octenoyl-[ACP] + H2O [RHEA:41844]
  (3R)-hydroxytetradecanoyl-[ACP] = (2E)-tetradecenoyl-[ACP] + H2O [RHEA:41892]
  (3R)-hydroxybutanoyl-[ACP] = (2E)-butenoyl-[ACP] + H2O [RHEA:41808]
  3-oxohexanoyl-[ACP] + NADPH + H(+) = (3R)-hydroxyhexanoyl-[ACP] + NADP(+) [RHEA:41824]
  hexadecanoyl-[ACP] + malonyl-[ACP] + H(+) = 3-oxooctadecanoyl-[ACP] + holo-[ACP] + CO2 [RHEA:41916]
  (2E)-octenoyl-[ACP] + NADPH + H(+) = octanoyl-[ACP] + NADP(+) [RHEA:41848]
  (3R)-hydroxyoctadecanoyl-[ACP] = (2E)-octadecenoyl-[ACP] + H2O [RHEA:41924]
  acetyl-[ACP] + malonyl-[ACP] + H(+) = 3-oxobutanoyl-[ACP] + holo-[ACP] + CO2 [RHEA:41800]
  3-oxotetradecanoyl-[ACP] + NADPH + H(+) = (3R)-hydroxytetradecanoyl-[ACP] + NADP(+) [RHEA:41888]
  3-oxododecanoyl-[ACP] + NADPH + H(+) = (3R)-hydroxydodecanoyl-[ACP] + NADP(+) [RHEA:41872]
  (2E)-octadecenoyl-[ACP] + NADPH + H(+) = octadecanoyl-[ACP] + NADP(+) [RHEA:41928]
  holo-[ACP] + acetyl-CoA = acetyl-[ACP] + CoA [RHEA:41788]
  tetradecanoyl-[ACP] + H2O = tetradecanoate + holo-[ACP] + H(+) [RHEA:30123]
  hexadecanoyl-[ACP] + H2O = hexadecanoate + holo-[ACP] + H(+) [RHEA:41932]
  (2E)-tetradecenoyl-[ACP] + NADPH + H(+) = tetradecanoyl-[ACP] + NADP(+) [RHEA:41896]
  3-oxooctadecanoyl-[ACP] + NADPH + H(+) = (3R)-hydroxyoctadecanoyl-[ACP] + NADP(+) [RHEA:41920]
  (2E)-hexenoyl-[ACP] + NADPH + H(+) = hexanoyl-[ACP] + NADP(+) [RHEA:41832]
  (2E)-hexadecenoyl-[ACP] + NADPH + H(+) = hexadecanoyl-[ACP] + NADP(+) [RHEA:41912]
  (2E)-decenoyl-[ACP] + NADPH + H(+) = decanoyl-[ACP] + NADP(+) [RHEA:41864]
  (2E)-dodecenoyl-[ACP] + NADPH + H(+) = dodecanoyl-[ACP] + NADP(+) [RHEA:41880]
Member: very-long-chain 3-oxoacyl-CoA synthase (EC 2.3.1.199). Genes: ELOVL1 (A0A3B4C507), ELOVL7 (A0A3B4CBG0)
  a very-long-chain acyl-CoA + malonyl-CoA + H(+) = a very-long-chain 3-oxoacyl-CoA + CO2 + CoA [RHEA:32727]
Member: [acyl-carrier-protein] S-malonyltransferase (EC 2.3.1.39). Genes: ENSPNAG00000024168.2 (A0A3B4D0L5), MCAT (A0A3B4DBT5), ENSPNAG00000013583.2 (A0A3B4DYC8), ENSPNAG00000003808.2 (A0A3B4EFT1)
  holo-[ACP] + malonyl-CoA = malonyl-[ACP] + CoA [RHEA:41792]
Member: very-long-chain (3R)-3-hydroxyacyl-CoA dehydratase (EC 4.2.1.134). Genes: HACD1 (A0A3B4BNU7), HACD3 (A0A3B4CE11), HACD4 (A0A3B4CQ40), HACD2 (A0A3B4DBB9)
  a very-long-chain (3R)-3-hydroxyacyl-CoA = a very-long-chain (2E)-enoyl-CoA + H2O [RHEA:45812]
  (3R)-hydroxyhexadecanoyl-CoA = (2E)-hexadecenoyl-CoA + H2O [RHEA:39159]

Pathway: fatty acid biosynthesis (lipid metabolism) in Pygocentrus nattereri.
